One subsystem of EMBL GEMs Chlamydia gallinacea 08 1274 3, a genome-scale metabolic model of Chlamydia gallinacea 08 1274 3: 5 reactions and 1 gene.
The model file names no subsystems; reactions are grouped by the subsystem or pathway that their identifiers have in BiGG, VMH, KEGG or MetaCyc, so a group may be only a fragment of its pathway.

1. Murein L,D-endopeptidase (murein5px3p) (periplasm)
   H2O + Two disacharide linked murein units, pentapeptide corsslinked tripeptide (A2pm->A2pm) (middle of chain) -> Two linked disacharide pentapeptide and tripeptide murein units (uncrosslinked, middle of chain)  (periplasm)
   Genes: WP_021828900.1

2. Murein lytic transglycosylase (murein4p3p) (periplasm)
   Two linked disacharide tetrapeptide and tripeptide murein units (uncrosslinked, middle of chain) -> N-Acetyl-D-glucosamine(anhydrous)N-Acetylmuramyl-tripeptide + N-Acetyl-D-glucosamine(anhydrous)N-Acetylmuramyl-tetrapeptide  (periplasm)

3. N-Acetyl-D-glucosamine(anhydrous)N-Acetylmuramyl-tripeptide amidase (periplasm)
   N-Acetyl-D-glucosamine(anhydrous)N-Acetylmuramyl-tripeptide + H2O -> L-alanine-D-glutamate-meso-2,6-diaminoheptanedioate + N-Acetyl-D-glucosamine(anhydrous)N-Acetylmuramic acid  (periplasm)

4. N-Acetyl-D-glucosamine(anhydrous)N-Acetylmuramyl-tetrapeptide amidase (periplasm)
   N-Acetyl-D-glucosamine(anhydrous)N-Acetylmuramyl-tetrapeptide + H2O -> L-alanine-D-glutamate-meso-2,6-diaminoheptanedioate-D-alanine + N-Acetyl-D-glucosamine(anhydrous)N-Acetylmuramic acid  (periplasm)

5. Tetrapeptide L,D-carboxypeptidase (periplasm)
   L-alanine-D-glutamate-meso-2,6-diaminoheptanedioate-D-alanine + H2O -> L-alanine-D-glutamate-meso-2,6-diaminoheptanedioate + D-Alanine  (periplasm)

Subsystem: Murein Recycling